Organism: Segatella oulorum F0390. Proteins placed by automatic annotation (unreviewed entries).

Sub-pathway: glycerone phosphate from sn-glycerol 3-phosphate (anaerobic route)
Step 1 of 1: glycerol-3-phosphate dehydrogenase (EC 1.1.5.3). Genes: HMPREF9431_02232 (G1WEI1)
  a quinone + sn-glycerol 3-phosphate = dihydroxyacetone phosphate + a quinol [RHEA:18977]

Pathway: glycerol degradation via glycerol kinase pathway (polyol metabolism) in Segatella oulorum F0390.
